chlorogenic acid biosynthesis II

Organism: Zea mays CML277
Source: MaizeGDB_E2P2_CML277 E2P2 pathway table (computationally predicted pathway/genome database)

Reactions in order:
1. L-quinate + (E)-4-coumaroyl-CoA => trans-5-O-(4-coumaroyl)-D-quinate + coenzyme A (EC 2.3.1.133; RXN-2601)
   enzyme: shikimate O-hydroxycinnamoyltransferase, encoded by Zm00024ab039510, Zm00024ab079530, Zm00024ab099720, Zm00024ab099730, Zm00024ab126010, Zm00024ab126020, Zm00024ab126030, Zm00024ab127190, Zm00024ab127210, Zm00024ab127220, Zm00024ab127230, Zm00024ab127240, Zm00024ab189610, Zm00024ab250920, Zm00024ab262090, Zm00024ab265310, Zm00024ab273450, Zm00024ab319950, Zm00024ab382590
2. H+ + trans-5-O-(4-coumaroyl)-D-quinate + dioxygen + NADPH => chlorogenate + H2O + NADP+ (EC 1.14.13.36; 1.14.13.36-RXN)
   no enzyme is linked to this step in the database
3. shikimate + (E)-4-coumaroyl-CoA => 4-coumaroylshikimate + coenzyme A (EC 2.3.1.133; 2.3.1.133-RXN)
   enzyme: shikimate O-hydroxycinnamoyltransferase, encoded by Zm00024ab039510, Zm00024ab079530, Zm00024ab099720, Zm00024ab099730, Zm00024ab126010, Zm00024ab126020, Zm00024ab126030, Zm00024ab127190, Zm00024ab127210, Zm00024ab127220, Zm00024ab127230, Zm00024ab127240, Zm00024ab189610, Zm00024ab250920, Zm00024ab262090, Zm00024ab265310, Zm00024ab273450, Zm00024ab319950, Zm00024ab382590
4. 4-coumaroylshikimate + NADPH + dioxygen + H+ => 5-O-caffeoylshikimate + NADP+ + H2O (EC 1.14.13.36; RXN-2581)
   no enzyme is linked to this step in the database

Genes (19): Zm00024ab039510, Zm00024ab079530, Zm00024ab099720, Zm00024ab099730, Zm00024ab126010, Zm00024ab126020, Zm00024ab126030, Zm00024ab127190, Zm00024ab127210, Zm00024ab127220, Zm00024ab127230, Zm00024ab127240, Zm00024ab189610, Zm00024ab250920, Zm00024ab262090, Zm00024ab265310, Zm00024ab273450, Zm00024ab319950, Zm00024ab382590

Identifier: PWY-6040
Pathway class: Cinnamate Biosynthesis
Evidence in the reference record: computational

Summary (from the reference record of this pathway):
Chlorogenic acid 5-O-caffeoyl-D-quinic acid of the most widespread hydroxycinnamic acid derivatives in the plant kingdom. Their physiological roles include defense, disease resistance and role in growth regulation [PMID 2821918]. The reaction is strictly dependent on molecular oxygen and on NADPH as reducing cofactor. only one enzyme species which is responsible for the hydroxylation of the 5-O-(4-coumaric) esters of both D-quinate and shikimate. The activity of this enzyme is greatly increased by in vivo irradiation of the cells with blue/uv light. Biosynthesis of the predominant caffeic acid conjugates in carrot Daucus carota cells occurs via the corresponding 4-coumaric acid esters. Thus, in this system, 5-O-(4-coumaroyl)-D-quinate can be seen as the final intermediate in the chlorogenic acid pathway.
